Organism: Eutrema salsugineum
Source: PlantRegMap
Method: promoter motif matches that lie in conserved elements or pass the FunTFBS conservation filter

Targets with a functional binding site (FunTFBS) (234):
Thhalv10000075m.g, Thhalv10000204m.g, Thhalv10000332m.g, Thhalv10000443m.g, Thhalv10000738m.g, Thhalv10000934m.g, Thhalv10000961m.g, Thhalv10001283m.g, Thhalv10001379m.g, Thhalv10001426m.g, Thhalv10001429m.g, Thhalv10001633m.g, Thhalv10001683m.g, Thhalv10001914m.g, Thhalv10002113m.g, Thhalv10002385m.g, Thhalv10002433m.g, Thhalv10002587m.g, Thhalv10002718m.g, Thhalv10002984m.g, Thhalv10003094m.g, Thhalv10003161m.g, Thhalv10003427m.g, Thhalv10003510m.g, Thhalv10003523m.g,
Thhalv10003526m.g, Thhalv10003657m.g, Thhalv10003728m.g, Thhalv10003930m.g, Thhalv10003992m.g, Thhalv10003994m.g, Thhalv10004084m.g, Thhalv10004143m.g, Thhalv10004144m.g, Thhalv10004241m.g, Thhalv10004248m.g, Thhalv10004278m.g, Thhalv10004339m.g, Thhalv10004469m.g, Thhalv10004510m.g, Thhalv10004516m.g, Thhalv10004605m.g, Thhalv10004842m.g, Thhalv10004852m.g, Thhalv10004925m.g, Thhalv10005081m.g, Thhalv10005235m.g, Thhalv10005405m.g, Thhalv10005598m.g, Thhalv10005669m.g,
Thhalv10005741m.g, Thhalv10005790m.g, Thhalv10006081m.g, Thhalv10006088m.g, Thhalv10006102m.g, Thhalv10006140m.g, Thhalv10006191m.g, Thhalv10006192m.g, Thhalv10006472m.g, Thhalv10006547m.g, Thhalv10006631m.g, Thhalv10006882m.g, Thhalv10006912m.g, Thhalv10006963m.g, Thhalv10007021m.g, Thhalv10007051m.g, Thhalv10007109m.g, Thhalv10007149m.g, Thhalv10007175m.g, Thhalv10007176m.g, Thhalv10007232m.g, Thhalv10007242m.g, Thhalv10007328m.g, Thhalv10007520m.g, Thhalv10007661m.g,
Thhalv10007833m.g, Thhalv10007946m.g, Thhalv10007982m.g, Thhalv10008050m.g, Thhalv10008099m.g, Thhalv10008173m.g, Thhalv10008181m.g, Thhalv10008349m.g, Thhalv10008430m.g, Thhalv10008700m.g, Thhalv10008708m.g, Thhalv10008718m.g, Thhalv10008810m.g, Thhalv10008901m.g, Thhalv10008917m.g, Thhalv10009004m.g, Thhalv10009042m.g, Thhalv10009108m.g, Thhalv10009503m.g, Thhalv10009622m.g, Thhalv10009665m.g, Thhalv10009681m.g, Thhalv10010138m.g, Thhalv10010177m.g, Thhalv10010227m.g,
Thhalv10010366m.g, Thhalv10010417m.g, Thhalv10010457m.g, Thhalv10010478m.g, Thhalv10010551m.g, Thhalv10010670m.g, Thhalv10010745m.g, Thhalv10010751m.g, Thhalv10010783m.g, Thhalv10010885m.g, Thhalv10011279m.g, Thhalv10011452m.g, Thhalv10011801m.g, Thhalv10011820m.g, Thhalv10011909m.g, Thhalv10012481m.g, Thhalv10012545m.g, Thhalv10012583m.g, Thhalv10012642m.g, Thhalv10012835m.g, Thhalv10012937m.g, Thhalv10013010m.g, Thhalv10013041m.g, Thhalv10013051m.g, Thhalv10013215m.g,
Thhalv10013216m.g, Thhalv10013231m.g, Thhalv10013505m.g, Thhalv10013579m.g, Thhalv10013639m.g, Thhalv10013709m.g, Thhalv10013805m.g, Thhalv10014186m.g, Thhalv10014240m.g, Thhalv10014307m.g, Thhalv10014329m.g, Thhalv10014510m.g, Thhalv10014541m.g, Thhalv10014558m.g, Thhalv10014704m.g, Thhalv10015018m.g, Thhalv10015252m.g, Thhalv10015471m.g, Thhalv10015837m.g, Thhalv10015871m.g, Thhalv10016012m.g, Thhalv10016276m.g, Thhalv10016594m.g, Thhalv10016651m.g, Thhalv10016687m.g,
Thhalv10016894m.g, Thhalv10017183m.g, Thhalv10017199m.g, Thhalv10017837m.g, Thhalv10017925m.g, Thhalv10018000m.g, Thhalv10018021m.g, Thhalv10018151m.g, Thhalv10018241m.g, Thhalv10018293m.g, Thhalv10018390m.g, Thhalv10018982m.g, Thhalv10019041m.g, Thhalv10019232m.g, Thhalv10019295m.g, Thhalv10019300m.g, Thhalv10019600m.g, Thhalv10019915m.g, Thhalv10019959m.g, Thhalv10019963m.g, Thhalv10019986m.g, Thhalv10020015m.g, Thhalv10020153m.g, Thhalv10020273m.g, Thhalv10020306m.g,
Thhalv10020323m.g, Thhalv10020616m.g, Thhalv10020730m.g, Thhalv10020734m.g, Thhalv10020776m.g, Thhalv10021063m.g, Thhalv10021078m.g, Thhalv10021092m.g, Thhalv10021138m.g, Thhalv10021196m.g, Thhalv10021240m.g, Thhalv10021391m.g, Thhalv10021402m.g, Thhalv10021446m.g, Thhalv10021913m.g, Thhalv10022414m.g, Thhalv10022440m.g, Thhalv10022729m.g, Thhalv10022809m.g, Thhalv10023333m.g, Thhalv10023564m.g, Thhalv10023687m.g, Thhalv10024286m.g, Thhalv10024297m.g, Thhalv10024702m.g,
Thhalv10024712m.g, Thhalv10024874m.g, Thhalv10024960m.g, Thhalv10024982m.g, Thhalv10025039m.g, Thhalv10025098m.g, Thhalv10025157m.g, Thhalv10025332m.g, Thhalv10025341m.g, Thhalv10025761m.g, Thhalv10025775m.g, Thhalv10026034m.g, Thhalv10026152m.g, Thhalv10026245m.g, Thhalv10026455m.g, Thhalv10026482m.g, Thhalv10026675m.g, Thhalv10026864m.g, Thhalv10026959m.g, Thhalv10027167m.g, Thhalv10027588m.g, Thhalv10028387m.g, Thhalv10028400m.g, Thhalv10028409m.g, Thhalv10028644m.g,
Thhalv10028645m.g, Thhalv10028803m.g, Thhalv10028875m.g, Thhalv10028881m.g, Thhalv10028926m.g, Thhalv10028927m.g, Thhalv10028932m.g, Thhalv10028964m.g, Thhalv10029375m.g

Targets with a motif in a conserved element (177):
Thhalv10000032m.g, Thhalv10000162m.g, Thhalv10000241m.g, Thhalv10000386m.g, Thhalv10000461m.g, Thhalv10000626m.g, Thhalv10000627m.g, Thhalv10001190m.g, Thhalv10001395m.g, Thhalv10001488m.g, Thhalv10001498m.g, Thhalv10001580m.g, Thhalv10001767m.g, Thhalv10001853m.g, Thhalv10002057m.g, Thhalv10002111m.g, Thhalv10002536m.g, Thhalv10003075m.g, Thhalv10003227m.g, Thhalv10003581m.g, Thhalv10003804m.g, Thhalv10003902m.g, Thhalv10003995m.g, Thhalv10004366m.g, Thhalv10004431m.g,
Thhalv10004511m.g, Thhalv10004693m.g, Thhalv10004869m.g, Thhalv10004906m.g, Thhalv10005506m.g, Thhalv10005603m.g, Thhalv10005632m.g, Thhalv10005678m.g, Thhalv10005720m.g, Thhalv10005945m.g, Thhalv10006294m.g, Thhalv10006362m.g, Thhalv10006682m.g, Thhalv10006890m.g, Thhalv10007013m.g, Thhalv10007208m.g, Thhalv10007301m.g, Thhalv10007304m.g, Thhalv10007525m.g, Thhalv10007548m.g, Thhalv10007678m.g, Thhalv10007867m.g, Thhalv10007919m.g, Thhalv10008071m.g, Thhalv10008096m.g,
Thhalv10008258m.g, Thhalv10008371m.g, Thhalv10008378m.g, Thhalv10008399m.g, Thhalv10008408m.g, Thhalv10008473m.g, Thhalv10008517m.g, Thhalv10008559m.g, Thhalv10008803m.g, Thhalv10009150m.g, Thhalv10009909m.g, Thhalv10010092m.g, Thhalv10010121m.g, Thhalv10010203m.g, Thhalv10010297m.g, Thhalv10010338m.g, Thhalv10010492m.g, Thhalv10010658m.g, Thhalv10011022m.g, Thhalv10011171m.g, Thhalv10011350m.g, Thhalv10011799m.g, Thhalv10012443m.g, Thhalv10012465m.g, Thhalv10012623m.g,
Thhalv10013181m.g, Thhalv10013332m.g, Thhalv10013876m.g, Thhalv10014395m.g, Thhalv10014474m.g, Thhalv10014500m.g, Thhalv10014621m.g, Thhalv10014672m.g, Thhalv10014685m.g, Thhalv10014715m.g, Thhalv10014927m.g, Thhalv10015049m.g, Thhalv10015075m.g, Thhalv10015129m.g, Thhalv10015159m.g, Thhalv10015398m.g, Thhalv10015459m.g, Thhalv10016174m.g, Thhalv10016234m.g, Thhalv10016268m.g, Thhalv10016617m.g, Thhalv10016643m.g, Thhalv10016714m.g, Thhalv10016761m.g, Thhalv10016774m.g,
Thhalv10016803m.g, Thhalv10016980m.g, Thhalv10016994m.g, Thhalv10017044m.g, Thhalv10017227m.g, Thhalv10017457m.g, Thhalv10017598m.g, Thhalv10017912m.g, Thhalv10018112m.g, Thhalv10018260m.g, Thhalv10018306m.g, Thhalv10018352m.g, Thhalv10018425m.g, Thhalv10018518m.g, Thhalv10018686m.g, Thhalv10018889m.g, Thhalv10018909m.g, Thhalv10018921m.g, Thhalv10018998m.g, Thhalv10019012m.g, Thhalv10019174m.g, Thhalv10019441m.g, Thhalv10019774m.g, Thhalv10020160m.g, Thhalv10020332m.g,
Thhalv10020343m.g, Thhalv10020432m.g, Thhalv10020498m.g, Thhalv10020504m.g, Thhalv10020559m.g, Thhalv10020574m.g, Thhalv10020718m.g, Thhalv10020907m.g, Thhalv10020939m.g, Thhalv10020999m.g, Thhalv10021582m.g, Thhalv10021729m.g, Thhalv10021919m.g, Thhalv10022588m.g, Thhalv10022608m.g, Thhalv10022738m.g, Thhalv10023334m.g, Thhalv10024066m.g, Thhalv10024215m.g, Thhalv10024346m.g, Thhalv10025007m.g, Thhalv10025194m.g, Thhalv10025308m.g, Thhalv10025554m.g, Thhalv10025712m.g,
Thhalv10025871m.g, Thhalv10025930m.g, Thhalv10026106m.g, Thhalv10026164m.g, Thhalv10026397m.g, Thhalv10026475m.g, Thhalv10026558m.g, Thhalv10026611m.g, Thhalv10026787m.g, Thhalv10026791m.g, Thhalv10026970m.g, Thhalv10027118m.g, Thhalv10027215m.g, Thhalv10027264m.g, Thhalv10027621m.g, Thhalv10028379m.g, Thhalv10028604m.g, Thhalv10028789m.g, Thhalv10028810m.g, Thhalv10028814m.g, Thhalv10028867m.g, Thhalv10028915m.g, Thhalv10028992m.g, Thhalv10029025m.g, Thhalv10029065m.g,
Thhalv10029297m.g, Thhalv10029347m.g

Regulon: Thhalv10013181m.g targets
